Shoot gravitropism: development, growth, and architecture of shoot in response to gravity

Organism: Oryza sativa aus subgroup
Source: Plant Reactome R-OKA-9924422; GO: gravitropism (GO:0009630)

Inferred computationally, by protein orthology, from the curated rice pathway; names of forms and residue numbers follow that pathway's proteins.

Parent pathway: Gravitropism under normal or artificial gravity environments
Sub-pathways:
- Strigolactone signaling

Genes (sub-pathways included) (4): Os01t0658400-01, Os01t0819400-00, Os02t0221900-01, Os02t0221900-02